# Lipid metabolism > glycerolipid biosynthesis > triacylglycerol > acyl-CoA:diacylglycerol acyltransferase activities > acyl-CoA:diacylglycerol acyltransferase (DGAT2)

Organism: Glycine max
Source: MapMan bin assignment (PLAZA 5.0)

Genes assigned to this bin (5):
- Glyma.11G088800
- LOC100784657 (diacylglycerol O-acyltransferase 2-like)
- LOC100808168 (diacylglycerol O-acyltransferase 2D-like)
- LOC100809628 (diacylglycerol O-acyltransferase 2D-like)
- LOC100818670 (diacylglycerol O-acyltransferase 2D-like)

Identifier: 5.2.3.1.2
Parent bin: Lipid metabolism > glycerolipid biosynthesis > triacylglycerol > acyl-CoA:diacylglycerol acyltransferase activities
